# Cobalamin transport and metabolism - Rhizobium lusitanum
KEGG pathway rls04980
Organism: Rhizobium lusitanum (Prokaryotes > Bacteria > Alphaproteobacteria > Rhizobium)
Genes are placed on KEGG's reference pathway by orthology. The organism may not use every step.
Class: Organismal Systems > Digestive system

Interactions and regulation (reference wiring, genes placed by orthology):
HB780_23255 [MMAB] activates Cob(II)alamin by binding.
Cobamide coenzyme activates scpA/HB780_30835 [MUT].

Genes:
HB780_23255: cob(I)yrinic acid a,c-diamide adenosyltransferase [K00798; EC 2.5.1.17]
scpA (HB780_30830): methylmalonyl-CoA mutase [K01847; EC 5.4.99.2]
HB780_30835: methylmalonyl-CoA mutase [K01847; EC 5.4.99.2]
bmt (HB780_17325): betaine--homocysteine S-methyltransferase [K00548; EC 2.1.1.13]
HB780_17385: methyltetrahydrofolate cobalamin methyltransferase [K00548; EC 2.1.1.13]
metH (HB780_18320): methionine synthase [K00548; EC 2.1.1.13]
